A KEGG organism pathway
Organism: Borrelia hermsii DAH (Prokaryotes > Bacteria > Spirochaetota > Borrelia)
The steps and any description are KEGG's general ones. This genome's genes are matched to them by orthology.

Reactions
* D-Glucose 1-phosphate => UDP-glucose. UTP + D-Glucose 1-phosphate <=> Diphosphate + UDP-glucose (R00289, EC 2.7.7.9). Catalysed by UTP--glucose-1-phosphate uridylyltransferase: BH0207, BH0003.
* Starch => D-Glucose 1-phosphate. Starch + Orthophosphate <=> Amylose + D-Glucose 1-phosphate (R02111, EC 2.4.1.1). Catalysed by 4-alpha-glucanotransferase: BH0166.
* D-Glucose 1-phosphate <=> D-Glucose 6-phosphate (R08639, EC 5.4.2.2). Catalysed by phosphoglucomutase: BH0004.
* D-Glucose 6-phosphate <=> D-Fructose 6-phosphate (R00771, EC 5.3.1.9). Catalysed by glucose-6-phosphate isomerase: BH0730.
* alpha,alpha-Trehalose => alpha,alpha'-Trehalose 6-phosphate. alpha,alpha-Trehalose + Protein N(pi)-phospho-L-histidine <=> alpha,alpha'-Trehalose 6-phosphate + Protein histidine (R02780, EC 2.7.1.201). Catalysed by sugar PTS system EIIA component: PTS system (BH0559).
* Maltose => Maltose 6'-phosphate. Protein N(pi)-phospho-L-histidine + Maltose <=> Protein histidine + Maltose 6'-phosphate (R04111, EC 2.7.1.208). Catalysed by sugar PTS system EIIA component: PTS system; maltose/glucose PTS system EIICB component: PTS system (BH0645), PTS system (BH0116).
* Maltose => D-Glucose + Amylose. Amylose + n D-Glucose <=> n Maltose (R05196, EC 2.4.1.25). Catalysed by 4-alpha-glucanotransferase: BH0166.

The pathway described above: Starch and sucrose metabolism - Borrelia hermsii DAH
KEGG pathway bhr00500
Class: Metabolism > Carbohydrate metabolism
